EMBL GEMs Thalassospira xiamenensis M 5 DSM 17429: Cell Envelope Biosynthesis
Organism: Thalassospira xiamenensis M 5 DSM 17429
105 reactions and 45 genes.
The model file names no subsystems; reactions are grouped by the subsystem or pathway that their identifiers have in BiGG, VMH, KEGG or MetaCyc, so a group may be only a fragment of its pathway.

- Acetoacetyl-ACP + H+ + NADPH <-> (3R)-3-Hydroxyacyl-[acyl-carrier protein] + NADP+ in the cytosol. 3-oxoacyl-[acyl-carrier-protein] reductase (n-C4:0) (EC 1.1.1.100), encoded by WP_007089779.1 or WP_007090125.1 or WP_007090352.1 or WP_007092091.1 or WP_007092094.1.
- (3R)-3-Hydroxyacyl-[acyl-carrier protein] -> But-2-enoyl-[acyl-carrier protein] + H2O in the cytosol. 3-hydroxyacyl-[acyl-carrier-protein] dehydratase (n-C4:0) (EC 4.2.1.58), encoded by WP_007089442.1.
- But-2-enoyl-[acyl-carrier protein] + H+ + NADH -> Butyryl-ACP (n-C4:0ACP) + NAD+ in the cytosol. Enoyl-[acyl-carrier-protein] reductase (NADH) (n-C4:0) (EC 2.3.1.-), encoded by WP_007088735.1 or WP_007090890.1 or WP_040061073.1.
- Butyryl-ACP (n-C4:0ACP) + H+ + Malonyl-[acyl-carrier protein] -> 3-Oxohexanoyl-[acyl-carrier protein] + Acyl carrier protein + CO2 in the cytosol. 3-oxoacyl-[acyl-carrier-protein] synthase (n-C6:0) (EC 2.3.1.86), encoded by WP_007089541.1 or WP_007090350.1 or WP_007090647.1.
- 3-Oxohexanoyl-[acyl-carrier protein] + H+ + NADPH <-> (R)-3-Hydroxyhexanoyl-[acyl-carrier protein] + NADP+ in the cytosol. 3-oxoacyl-[acyl-carrier-protein] reductase (n-C6:0) (EC 2.3.1.86), encoded by WP_007089779.1 or WP_007090125.1 or WP_007090352.1 or WP_007092091.1 or WP_007092094.1.
- (R)-3-Hydroxyhexanoyl-[acyl-carrier protein] -> H2O + Trans-Hex-2-enoyl-[acyl-carrier protein] in the cytosol. 3-hydroxyacyl-[acyl-carrier-protein] dehydratase (n-C6:0) (EC 4.2.1.59), encoded by WP_007089442.1.
- H+ + NADH + Trans-Hex-2-enoyl-[acyl-carrier protein] -> Hexanoyl-ACP (n-C6:0ACP) + NAD+ in the cytosol. Enoyl-[acyl-carrier-protein] reductase (NADH) (n-C6:0) (EC 2.3.1.-), encoded by WP_007088735.1 or WP_007090890.1 or WP_040061073.1.
- H+ + Hexanoyl-ACP (n-C6:0ACP) + Malonyl-[acyl-carrier protein] -> 3-Oxooctanoyl-[acyl-carrier protein] + Acyl carrier protein + CO2 in the cytosol. 3-oxoacyl-[acyl-carrier-protein] synthase (n-C8:0) (EC 2.3.1.86), encoded by WP_007089541.1 or WP_007090350.1 or WP_007090647.1.
- 3-Oxooctanoyl-[acyl-carrier protein] + H+ + NADPH <-> (R)-3-Hydroxyoctanoyl-[acyl-carrier protein] + NADP+ in the cytosol. 3-oxoacyl-[acyl-carrier-protein] reductase (n-C8:0) (EC 2.3.1.86), encoded by WP_007089779.1 or WP_007090125.1 or WP_007090352.1 or WP_007092091.1 or WP_007092094.1.
- (R)-3-Hydroxyoctanoyl-[acyl-carrier protein] -> H2O + Trans-Oct-2-enoyl-[acyl-carrier protein] in the cytosol. 3-hydroxyacyl-[acyl-carrier-protein] dehydratase (n-C8:0) (EC 4.2.1.59), encoded by WP_007089442.1.
- H+ + NADH + Trans-Oct-2-enoyl-[acyl-carrier protein] -> NAD+ + Octanoyl-ACP (n-C8:0ACP) in the cytosol. Enoyl-[acyl-carrier-protein] reductase (NADH) (n-C8:0) (EC 2.3.1.-), encoded by WP_007088735.1 or WP_007090890.1 or WP_040061073.1.
- H+ + Malonyl-[acyl-carrier protein] + Octanoyl-ACP (n-C8:0ACP) -> 3-Oxodecanoyl-[acyl-carrier protein] + Acyl carrier protein + CO2 in the cytosol. 3-oxoacyl-[acyl-carrier-protein] synthase (n-C10:0) (EC 2.3.1.86), encoded by WP_007089541.1 or WP_007090350.1 or WP_007090647.1.
- 3-Oxodecanoyl-[acyl-carrier protein] + H+ + NADPH <-> (R)-3-Hydroxydecanoyl-[acyl-carrier protein] + NADP+ in the cytosol. 3-oxoacyl-[acyl-carrier-protein] reductase (n-C10:0) (EC 2.3.1.86), encoded by WP_007089779.1 or WP_007090125.1 or WP_007090352.1 or WP_007092091.1 or WP_007092094.1.
- (R)-3-Hydroxydecanoyl-[acyl-carrier protein] -> H2O + Trans-Dec-2-enoyl-[acyl-carrier protein] in the cytosol. 3-hydroxyacyl-[acyl-carrier-protein] dehydratase (n-C10:0) (EC 4.2.1.59), encoded by WP_007089442.1.
- H+ + NADH + Trans-Dec-2-enoyl-[acyl-carrier protein] -> Decanoyl-ACP (n-C10:0ACP) + NAD+ in the cytosol. Enoyl-[acyl-carrier-protein] reductase (NADH) (n-C10:0) (EC 2.3.1.-), encoded by WP_007088735.1 or WP_007090890.1 or WP_040061073.1.
- Decanoyl-ACP (n-C10:0ACP) + H+ + Malonyl-[acyl-carrier protein] -> 3-Oxododecanoyl-[acyl-carrier protein] + Acyl carrier protein + CO2 in the cytosol. 3-oxoacyl-[acyl-carrier-protein] synthase (n-C12:0) (EC 2.3.1.86), encoded by WP_007089541.1 or WP_007090350.1 or WP_007090647.1.
- 3-Oxododecanoyl-[acyl-carrier protein] + H+ + NADPH <-> (R)-3-Hydroxydodecanoyl-[acyl-carrier protein] + NADP+ in the cytosol. 3-oxoacyl-[acyl-carrier-protein] reductase (n-C12:0) (EC 2.3.1.86), encoded by WP_007089779.1 or WP_007090125.1 or WP_007090352.1 or WP_007092091.1 or WP_007092094.1.
- (R)-3-Hydroxydodecanoyl-[acyl-carrier protein] -> H2O + Trans-Dodec-2-enoyl-[acyl-carrier protein] in the cytosol. 3-hydroxyacyl-[acyl-carrier-protein] dehydratase (n-C12:0) (EC 4.2.1.59), encoded by WP_007089442.1.
- H+ + NADH + Trans-Dodec-2-enoyl-[acyl-carrier protein] -> Dodecanoyl-ACP (n-C12:0ACP) + NAD+ in the cytosol. Enoyl-[acyl-carrier-protein] reductase (NADH) (n-C12:0) (EC 2.3.1.-), encoded by WP_007088735.1 or WP_007090890.1 or WP_040061073.1.
- Dodecanoyl-ACP (n-C12:0ACP) + H+ + Malonyl-[acyl-carrier protein] -> 3-Oxotetradecanoyl-[acyl-carrier protein] + Acyl carrier protein + CO2 in the cytosol. 3-oxoacyl-[acyl-carrier-protein] synthase (n-C14:0) (EC 2.3.1.86), encoded by WP_007089541.1 or WP_007090350.1 or WP_007090647.1.
- 3-Oxotetradecanoyl-[acyl-carrier protein] + H+ + NADPH <-> (R)-3-Hydroxytetradecanoyl-[acyl-carrier protein] + NADP+ in the cytosol. 3-oxoacyl-[acyl-carrier-protein] reductase (n-C14:0) (EC 2.3.1.86), encoded by WP_007089779.1 or WP_007090125.1 or WP_007090352.1 or WP_007092091.1 or WP_007092094.1.
- (R)-3-Hydroxytetradecanoyl-[acyl-carrier protein] -> H2O + Trans-Tetradec-2-enoyl-[acyl-carrier protein] in the cytosol. 3-hydroxyacyl-[acyl-carrier-protein] dehydratase (n-C14:0) (EC 4.2.1.59), encoded by WP_007089442.1.
- H+ + NADH + Trans-Tetradec-2-enoyl-[acyl-carrier protein] -> Myristoyl-ACP (n-C14:0ACP) + NAD+ in the cytosol. Enoyl-[acyl-carrier-protein] reductase (NADH) (n-C14:0) (EC 2.3.1.-), encoded by WP_007088735.1 or WP_007090890.1 or WP_040061073.1.
- H+ + Malonyl-[acyl-carrier protein] + Myristoyl-ACP (n-C14:0ACP) -> 3-Oxohexadecanoyl-[acyl-carrier protein] + Acyl carrier protein + CO2 in the cytosol. 3-oxoacyl-[acyl-carrier-protein] synthase (n-C16:0) (EC 2.3.1.86), encoded by WP_007089541.1 or WP_007090350.1 or WP_007090647.1.
- 3-Oxohexadecanoyl-[acyl-carrier protein] + H+ + NADPH <-> R-3-hydroxypalmitoyl-[acyl-carrier protein] + NADP+ in the cytosol. 3-oxoacyl-[acyl-carrier-protein] reductase (n-C16:0) (EC 2.3.1.86), encoded by WP_007089779.1 or WP_007090125.1 or WP_007090352.1 or WP_007092091.1 or WP_007092094.1.
- R-3-hydroxypalmitoyl-[acyl-carrier protein] -> H2O + Trans-Hexadec-2-enoyl-[acyl-carrier protein] in the cytosol. 3-hydroxyacyl-[acyl-carrier-protein] dehydratase (n-C16:0) (EC 4.2.1.59), encoded by WP_007089442.1.
- H+ + NADH + Trans-Hexadec-2-enoyl-[acyl-carrier protein] -> NAD+ + Palmitoyl-ACP (n-C16:0ACP) in the cytosol. Enoyl-[acyl-carrier-protein] reductase (NADH) (n-C16:0) (EC 1.3.1.9), encoded by WP_007088735.1 or WP_007090890.1 or WP_040061073.1.
- H+ + Malonyl-[acyl-carrier protein] + Palmitoyl-ACP (n-C16:0ACP) -> 3-Oxooctadecanoyl-[acyl-carrier protein] + Acyl carrier protein + CO2 in the cytosol. 3-oxoacyl-[acyl-carrier-protein] synthase (n-C18:0) (EC 2.3.1.41), encoded by WP_007089541.1 or WP_007090350.1 or WP_007090647.1.
- 3-Oxooctadecanoyl-[acyl-carrier protein] + H+ + NADPH <-> (R)-3-Hydroxyoctadecanoyl-[acyl-carrier protein] + NADP+ in the cytosol. 3-oxoacyl-[acyl-carrier-protein] reductase (n-C18:0) (EC 1.1.1.100), encoded by WP_007089779.1 or WP_007090125.1 or WP_007090352.1 or WP_007092091.1 or WP_007092094.1.
- (R)-3-Hydroxyoctadecanoyl-[acyl-carrier protein] -> H2O + Trans-octadec-2-enoyl-[acyl-carrier protein] in the cytosol. 3-hydroxyacyl-[acyl-carrier-protein] dehydratase (n-C18:0) (EC 4.2.1.61), encoded by WP_007089442.1.
- H+ + NADH + Trans-octadec-2-enoyl-[acyl-carrier protein] -> NAD+ + Octadecanoyl-ACP (n-C18:0ACP) in the cytosol. Enoyl-[acyl-carrier-protein] reductase (NADH) (n-C18:0) (EC 1.3.1.9), encoded by WP_007088735.1 or WP_007090890.1 or WP_040061073.1.
- H+ + NADPH + Trans-octadec-2-enoyl-[acyl-carrier protein] -> NADP+ + Octadecanoyl-ACP (n-C18:0ACP) in the cytosol. Enoyl-[acyl-carrier-protein] reductase (NADPH) (n-C18:0) (EC 1.3.1.10), encoded by WP_007088735.1 or WP_007090890.1.
- Acyl carrier protein + ATP + Tetradecenoate (n-C14:1) -> AMP + Diphosphate + Cis-tetradec-7-enoyl-[acyl-carrier protein] (n-C14:1) in the cytosol. Acyl-[acyl-carrier-protein] synthetase  (n-C14:1) (EC 6.2.1.20), no gene assigned.
- H+ + Malonyl-[acyl-carrier protein] + Cis-tetradec-7-enoyl-[acyl-carrier protein] (n-C14:1) -> 3-oxo-cis-palm-9-eoyl-[acyl-carrier protein] + Acyl carrier protein + CO2 in the cytosol. 3-oxoacyl-[acyl-carrier-protein] synthase (n-C16:1) (EC 2.3.1.41), encoded by WP_007089541.1 or WP_007090350.1 or WP_007090647.1.
- 3-oxo-cis-palm-9-eoyl-[acyl-carrier protein] + H+ + NADPH -> (R)-3-hydroxy-cis-palm-9-eoyl-[acyl-carrier protein] + NADP+ in the cytosol. 3-oxoacyl-[acyl-carrier-protein] reductase (n-C16:1) (EC 1.1.1.100), encoded by WP_007089779.1 or WP_007090125.1 or WP_007090352.1 or WP_007092091.1 or WP_007092094.1.
- (R)-3-hydroxy-cis-palm-9-eoyl-[acyl-carrier protein] -> H2O + Trans-3-cis-9-palmitoleoyl-[acyl-carrier protein] in the cytosol. 3-hydroxyacyl-[acyl-carrier-protein] dehydratase (n-C16:1) (EC 4.2.1.61), encoded by WP_007089442.1.
- H+ + NADH + Trans-3-cis-9-palmitoleoyl-[acyl-carrier protein] -> Cis-hexadec-9-enoyl-[acyl-carrier protein] (n-C16:1) + NAD+ in the cytosol. Enoyl-[acyl-carrier-protein] reductase (NADH) (n-C16:1) (EC 1.3.1.9), encoded by WP_007088735.1 or WP_007090890.1 or WP_040061073.1.
- H+ + Cis-hexadec-9-enoyl-[acyl-carrier protein] (n-C16:1) + Malonyl-[acyl-carrier protein] -> 3-oxo-cis-vacc-11-enoyl-[acyl-carrier protein] + Acyl carrier protein + CO2 in the cytosol. 3-oxoacyl-[acyl-carrier-protein] synthase (n-C18:1) (EC 2.3.1.179), encoded by WP_007089541.1 or WP_007090350.1 or WP_007090647.1.
- 3-oxo-cis-vacc-11-enoyl-[acyl-carrier protein] + H+ + NADPH -> (R)-3-hydroxy-cis-vacc-11-enoyl-[acyl-carrier protein] + NADP+ in the cytosol. 3-oxoacyl-[acyl-carrier-protein] reductase (n-C18:1) (EC 1.1.1.100), encoded by WP_007089779.1 or WP_007090125.1 or WP_007090352.1 or WP_007092091.1 or WP_007092094.1.
- (R)-3-hydroxy-cis-vacc-11-enoyl-[acyl-carrier protein] -> H2O + Trans-3-cis-11-vacceoyl-[acyl-carrier protein] in the cytosol. 3-hydroxyacyl-[acyl-carrier-protein] dehydratase (n-C18:1) (EC 4.2.1.61), encoded by WP_007089442.1.
- H+ + NADH + Trans-3-cis-11-vacceoyl-[acyl-carrier protein] -> NAD+ + Cis-octadec-11-enoyl-[acyl-carrier protein] (n-C18:1) in the cytosol. Enoyl-[acyl-carrier-protein] reductase (NADH) (n-C18:1) (EC 1.3.1.9), encoded by WP_007088735.1 or WP_007090890.1 or WP_040061073.1.
- H+ + NADPH + Trans-3-cis-11-vacceoyl-[acyl-carrier protein] -> NADP+ + Cis-octadec-11-enoyl-[acyl-carrier protein] (n-C18:1) in the cytosol. Enoyl-[acyl-carrier-protein] reductase (NADPH) (n-C18:1) (EC 1.3.1.10), encoded by WP_007088735.1 or WP_007090890.1.
- Acyl carrier protein + ATP + Octadecanoate (n-C18:0) -> AMP + Octadecanoyl-ACP (n-C18:0ACP) + Diphosphate in the cytosol. Acyl-[acyl-carrier-protein] synthetase  (n-C18:0) (EC 6.2.1.20), no gene assigned.
- H+ + NADPH + Trans-3-cis-9-palmitoleoyl-[acyl-carrier protein] -> Cis-hexadec-9-enoyl-[acyl-carrier protein] (n-C16:1) + NADP+ in the cytosol. Enoyl-[acyl-carrier-protein] reductase (NADPH) (n-C16:1) (EC 1.3.1.10), encoded by WP_007088735.1 or WP_007090890.1.
- H+ + NADPH + Trans-Hexadec-2-enoyl-[acyl-carrier protein] -> NADP+ + Palmitoyl-ACP (n-C16:0ACP) in the cytosol. Enoyl-[acyl-carrier-protein] reductase (NADPH) (n-C16:0) (EC 1.3.1.10), encoded by WP_007088735.1 or WP_007090890.1.
- H+ + NADPH + Trans-Tetradec-2-enoyl-[acyl-carrier protein] -> Myristoyl-ACP (n-C14:0ACP) + NADP+ in the cytosol. Enoyl-[acyl-carrier-protein] reductase (NADPH) (n-C14:0) (EC 2.3.1.86), encoded by WP_007088735.1 or WP_007090890.1.
- H+ + NADPH + Trans-Dodec-2-enoyl-[acyl-carrier protein] -> Dodecanoyl-ACP (n-C12:0ACP) + NADP+ in the cytosol. Enoyl-[acyl-carrier-protein] reductase (NADPH) (n-C12:0) (EC 2.3.1.86), encoded by WP_007088735.1 or WP_007090890.1.
- H+ + NADPH + Trans-Dec-2-enoyl-[acyl-carrier protein] -> Decanoyl-ACP (n-C10:0ACP) + NADP+ in the cytosol. Enoyl-[acyl-carrier-protein] reductase (NADPH) (n-C10:0) (EC 2.3.1.86), encoded by WP_007088735.1 or WP_007090890.1.
- Trans-Dec-2-enoyl-[acyl-carrier protein] <-> Cis-dec-3-enoyl-[acyl-carrier protein] (n-C10:1) in the cytosol. Trans-2-decenoyl-ACP isomerase, encoded by WP_007089442.1.
- Cis-dec-3-enoyl-[acyl-carrier protein] (n-C10:1) + H+ + Malonyl-[acyl-carrier protein] -> 3-oxo-cis-dodec-5-enoyl-[acyl-carrier protein] + Acyl carrier protein + CO2 in the cytosol. 3-oxoacyl-[acyl-carrier-protein] synthase (n-C12:1) (EC 2.3.1.41), encoded by WP_007089541.1 or WP_007090350.1 or WP_007090647.1.
- 3-oxo-cis-dodec-5-enoyl-[acyl-carrier protein] + H+ + NADPH -> (R)-3-hydroxy-cis-dodec-5-enoyl-[acyl-carrier protein] + NADP+ in the cytosol. 3-oxoacyl-[acyl-carrier-protein] reductase (n-C12:1) (EC 1.1.1.100), encoded by WP_007089779.1 or WP_007090125.1 or WP_007090352.1 or WP_007092091.1 or WP_007092094.1.
- (R)-3-hydroxy-cis-dodec-5-enoyl-[acyl-carrier protein] -> H2O + Trans-3-cis-5-dodecenoyl-[acyl-carrier protein] in the cytosol. 3-hydroxyacyl-[acyl-carrier-protein] dehydratase (n-C12:1) (EC 4.2.1.61), encoded by WP_007089442.1.
- H+ + NADH + Trans-3-cis-5-dodecenoyl-[acyl-carrier protein] -> Cis-dodec-5-enoyl-[acyl-carrier protein] (n-C12:1) + NAD+ in the cytosol. Enoyl-[acyl-carrier-protein] reductase (NADH) (n-C12:1) (EC 1.3.1.9), encoded by WP_007088735.1 or WP_007090890.1 or WP_040061073.1.
- Cis-dodec-5-enoyl-[acyl-carrier protein] (n-C12:1) + H+ + Malonyl-[acyl-carrier protein] -> 3-oxo-cis-myristol-7-eoyl-[acyl-carrier protein] + Acyl carrier protein + CO2 in the cytosol. 3-oxoacyl-[acyl-carrier-protein] synthase (n-C14:1) (EC 2.3.1.41), encoded by WP_007089541.1 or WP_007090350.1 or WP_007090647.1.
- 3-oxo-cis-myristol-7-eoyl-[acyl-carrier protein] + H+ + NADPH -> (R)-3-hydroxy-cis-myristol-7-eoyl-[acyl-carrier protein] + NADP+ in the cytosol. 3-oxoacyl-[acyl-carrier-protein] reductase (n-C14:1) (EC 1.1.1.100), encoded by WP_007089779.1 or WP_007090125.1 or WP_007090352.1 or WP_007092091.1 or WP_007092094.1.
- (R)-3-hydroxy-cis-myristol-7-eoyl-[acyl-carrier protein] -> H2O + Trans-3-cis-7-myristoleoyl-[acyl-carrier protein] in the cytosol. 3-hydroxyacyl-[acyl-carrier-protein] dehydratase (n-C14:1) (EC 4.2.1.61), encoded by WP_007089442.1.
- H+ + NADH + Trans-3-cis-7-myristoleoyl-[acyl-carrier protein] -> NAD+ + Cis-tetradec-7-enoyl-[acyl-carrier protein] (n-C14:1) in the cytosol. Enoyl-[acyl-carrier-protein] reductase (NADH) (n-C14:1) (EC 1.3.1.9), encoded by WP_007088735.1 or WP_007090890.1 or WP_040061073.1.
- H+ + NADPH + Trans-3-cis-7-myristoleoyl-[acyl-carrier protein] -> NADP+ + Cis-tetradec-7-enoyl-[acyl-carrier protein] (n-C14:1) in the cytosol. Enoyl-[acyl-carrier-protein] reductase (NADPH) (n-C14:1) (EC 1.3.1.10), encoded by WP_007088735.1 or WP_007090890.1.
- H+ + NADPH + Trans-3-cis-5-dodecenoyl-[acyl-carrier protein] -> Cis-dodec-5-enoyl-[acyl-carrier protein] (n-C12:1) + NADP+ in the cytosol. Enoyl-[acyl-carrier-protein] reductase (NADPH) (n-C12:1) (EC 1.3.1.10), encoded by WP_007088735.1 or WP_007090890.1.
- H+ + NADPH + Trans-Oct-2-enoyl-[acyl-carrier protein] -> NADP+ + Octanoyl-ACP (n-C8:0ACP) in the cytosol. Enoyl-[acyl-carrier-protein] reductase (NADPH) (n-C8:0) (EC 2.3.1.86), encoded by WP_007088735.1 or WP_007090890.1.
- H+ + NADPH + Trans-Hex-2-enoyl-[acyl-carrier protein] -> Hexanoyl-ACP (n-C6:0ACP) + NADP+ in the cytosol. Enoyl-[acyl-carrier-protein] reductase (NADPH) (n-C6:0) (EC 2.3.1.86), encoded by WP_007088735.1 or WP_007090890.1.
- But-2-enoyl-[acyl-carrier protein] + H+ + NADPH -> Butyryl-ACP (n-C4:0ACP) + NADP+ in the cytosol. Enoyl-[acyl-carrier-protein] reductase (NADPH) (n-C4:0) (EC 2.3.1.86), encoded by WP_007088735.1 or WP_007090890.1.
- 2 D-Alanine + ATP <-> ADP + D-Alanyl-D-alanine + H+ + Phosphate in the cytosol. D-alanine-D-alanine ligase (reversible) (EC 6.3.2.4), encoded by WP_007089750.1 or WP_007092553.1.
- D-Alanyl-D-alanine + ATP + UDP-N-acetylmuramoyl-L-alanyl-D-gamma-glutamyl-meso-2,6-diaminopimelate -> ADP + H+ + Phosphate + UDP-N-acetylmuramoyl-L-alanyl-D-glutamyl-meso-2,6-diaminopimeloyl-D-alanyl-D-alanine in the cytosol. UDP-N-acetylmuramoyl-L-alanyl-D-glutamyl-meso-2,6-diaminopimeloyl-D-alanyl-D-alanine synthetase (EC 6.3.2.10), encoded by WP_007089738.1.
- Undecaprenyl phosphate + UDP-N-acetylmuramoyl-L-alanyl-D-glutamyl-meso-2,6-diaminopimeloyl-D-alanyl-D-alanine -> Undecaprenyl-diphospho-N-acetylmuramoyl-L-alanyl-D-glutamyl-meso-2,6-diaminopimeloyl-D-alanyl-D-alanine + UMP in the cytosol. Phospho-N-acetylmuramoyl-pentapeptide-transferase (meso-2,6-diaminopimelate) (EC 2.7.8.13), encoded by WP_007089739.1.
- UDP-N-acetyl-D-glucosamine + Undecaprenyl-diphospho-N-acetylmuramoyl-L-alanyl-D-glutamyl-meso-2,6-diaminopimeloyl-D-alanyl-D-alanine -> H+ + Undecaprenyl-diphospho-N-acetylmuramoyl-(N-acetylglucosamine)-L-ala-D-glu-meso-2,6-diaminopimeloyl-D-ala-D-ala + UDP in the cytosol. UDP-N-acetylglucosamine-N-acetylmuramyl-(pentapeptide)pyrophosphoryl-undecaprenol N-acetylglucosamine transferase (EC 2.4.1.227), encoded by WP_076519631.1.
- H2O + Stearoyl-CoA (n-C18:0CoA) -> CoA + H+ + Octadecanoate (n-C18:0) in the cytosol. Fatty-acid-CoA thioesterase (octadecanoate) (EC 3.1.2.2), no gene assigned.
- ATP [cytosol] + CoA [cytosol] + Decanoate (n-C10:0) [periplasm] + H+ [periplasm] -> AMP [cytosol] + Decanoyl-CoA (n-C10:0CoA) [cytosol] + H+ [cytosol] + Diphosphate [cytosol]. Fatty-acid-CoA ligase (decanoate transport via vectoral Co-A coupling), encoded by WP_007088744.1.
- ATP [cytosol] + CoA [cytosol] + Dodecanoate (n-C12:0) [periplasm] + H+ [periplasm] -> AMP [cytosol] + Dodecanoyl-CoA (n-C12:0CoA) [cytosol] + H+ [cytosol] + Diphosphate [cytosol]. Fatty-acid-CoA ligase (dodecanoate transport via vectoral Co-A coupling), encoded by WP_007088744.1.
- ATP [cytosol] + CoA [cytosol] + H+ [periplasm] + Tetradecanoate (n-C14:0) [periplasm] -> AMP [cytosol] + H+ [cytosol] + Diphosphate [cytosol] + Tetradecanoyl-CoA (n-C14:0CoA) [cytosol]. Fatty-acid-CoA ligase (tetradecanoate transport via vectoral Co-A coupling), encoded by WP_007088744.1.
- H2O + Tetradecanoyl-CoA (n-C14:0CoA) -> CoA + H+ + Tetradecanoate (n-C14:0) in the cytosol. Fatty-acid-CoA thioesterase (tetradecanoate) (EC 3.1.2.2), encoded by WP_007091942.1.
- ATP [cytosol] + CoA [cytosol] + H+ [periplasm] + Tetradecenoate (n-C14:1) [periplasm] -> AMP [cytosol] + H+ [cytosol] + Diphosphate [cytosol] + Tetradecenoyl-CoA (n-C14:1CoA) [cytosol]. Fatty-acid-CoA ligase (tetradecenoate transport via vectoral Co-A coupling), no gene assigned.
- ATP [cytosol] + CoA [cytosol] + H+ [periplasm] + Hexadecanoate (n-C16:0) [periplasm] -> AMP [cytosol] + H+ [cytosol] + Palmitoyl-CoA (n-C16:0CoA) [cytosol] + Diphosphate [cytosol]. Fatty-acid-CoA ligase (hexadecanoate transport via vectoral Co-A coupling), encoded by WP_007088744.1.
- H2O + Palmitoyl-CoA (n-C16:0CoA) -> CoA + H+ + Hexadecanoate (n-C16:0) in the cytosol. Fatty-acid-CoA thioesterase (hexadecanoate) (EC 3.1.2.22), encoded by WP_007091942.1.
- ATP [cytosol] + CoA [cytosol] + H+ [periplasm] + Hexadecenoate (n-C16:1) [periplasm] -> AMP [cytosol] + H+ [cytosol] + Hexadecenoyl-CoA (n-C16:1CoA) [cytosol] + Diphosphate [cytosol]. Fatty-acid-CoA ligase (hexadecenoate transport via vectoral Co-A coupling), no gene assigned.
- H2O + Hexadecenoyl-CoA (n-C16:1CoA) -> CoA + H+ + Hexadecenoate (n-C16:1) in the cytosol. Fatty-acid-CoA thioesterase (hexadecenoate), encoded by WP_007091942.1.
- ATP [cytosol] + CoA [cytosol] + H+ [periplasm] + Hexanoate (n-C6:0) [periplasm] -> AMP [cytosol] + H+ [cytosol] + Hexanoyl-CoA (n-C6:0CoA) [cytosol] + Diphosphate [cytosol]. Fatty-acid-CoA ligase (hexanoate transport via vectoral Co-A coupling), encoded by WP_007088744.1.
- H2O + Hexanoyl-CoA (n-C6:0CoA) -> CoA + H+ + Hexanoate (n-C6:0) in the cytosol. Fatty-acid-CoA thioesterase (hexanoate), no gene assigned.
- ATP [cytosol] + CoA [cytosol] + H+ [periplasm] + Octanoate (n-C8:0) [periplasm] -> AMP [cytosol] + H+ [cytosol] + Octanoyl-CoA (n-C8:0CoA) [cytosol] + Diphosphate [cytosol]. Fatty-acid-CoA ligase (octanoate transport via vectoral Co-A coupling), encoded by WP_007088744.1.
- Acetyl-CoA + D-Glucosamine 1-phosphate -> N-Acetyl-D-glucosamine 1-phosphate + CoA + H+ in the cytosol. Glucosamine-1-phosphate N-acetyltransferase (EC 2.3.1.157), encoded by WP_007090390.1.
- N-Acetyl-D-glucosamine 1-phosphate + H+ + UTP -> Diphosphate + UDP-N-acetyl-D-glucosamine in the cytosol. UDP-N-acetylglucosamine diphosphorylase (EC 2.7.7.23), encoded by WP_007090390.1.
- Phosphoenolpyruvate + UDP-N-acetyl-D-glucosamine -> Phosphate + UDP-N-acetyl-3-O-(1-carboxyvinyl)-D-glucosamine in the cytosol. UDP-N-acetylglucosamine 1-carboxyvinyltransferase (EC 2.5.1.7), encoded by WP_007092065.1.
- H+ + NADPH + UDP-N-acetyl-3-O-(1-carboxyvinyl)-D-glucosamine -> NADP+ + UDP-N-acetylmuramate in the cytosol. UDP-N-acetylenolpyruvoylglucosamine reductase (EC 1.3.1.98), encoded by WP_007089749.1.
- L-Alanine + ATP + UDP-N-acetylmuramate -> ADP + H+ + Phosphate + UDP-N-acetylmuramoyl-L-alanine in the cytosol. UDP-N-acetylmuramoyl-L-alanine synthetase (EC 6.3.2.8), encoded by WP_007089748.1.
- ATP + D-Glutamate + UDP-N-acetylmuramoyl-L-alanine -> ADP + H+ + Phosphate + UDP-N-acetylmuramoyl-L-alanyl-D-glutamate in the cytosol. UDP-N-acetylmuramoyl-L-alanyl-D-glutamate synthetase (EC 6.3.2.9), encoded by WP_007089740.1.
- Meso-2,6-Diaminoheptanedioate + ATP + UDP-N-acetylmuramoyl-L-alanyl-D-glutamate -> ADP + H+ + Phosphate + UDP-N-acetylmuramoyl-L-alanyl-D-gamma-glutamyl-meso-2,6-diaminopimelate in the cytosol. UDP-N-acetylmuramoyl-L-alanyl-D-glutamyl-meso-2,6-diaminopimelate synthetase (EC 6.3.2.13), encoded by WP_007089737.1.
- DTTP + D-Glucose 1-phosphate + H+ -> DTDPglucose + Diphosphate in the cytosol. Glucose-1-phosphate thymidylyltransferase (EC 2.7.7.24), encoded by WP_007090386.1.
- DTDPglucose -> DTDP-4-dehydro-6-deoxy-D-glucose + H2O in the cytosol. DTDPglucose 4,6-dehydratase (EC 4.2.1.46), encoded by WP_007090388.1 or WP_007091571.1.
- DTDP-4-dehydro-6-deoxy-D-glucose -> DTDP-4-dehydro-6-deoxy-L-mannose in the cytosol. DTDP-4-dehydrorhamnose 3,5-epimerase (EC 5.1.3.13), encoded by WP_007090385.1.
- DTDP-4-dehydro-6-deoxy-L-mannose + H+ + NADPH -> DTDP-L-rhamnose + NADP+ in the cytosol. DTDP-4-dehydrorhamnose reductase (EC 1.1.1.133), encoded by WP_007090387.1.
- D-Glucose 1-phosphate + H+ + UTP -> Diphosphate + UDPglucose in the cytosol. UTP-glucose-1-phosphate uridylyltransferase (irreversible) (EC 2.7.7.9), encoded by WP_007090306.1.
- H2O + 2 NAD+ + UDPglucose -> 3 H+ + 2 NADH + UDP-D-glucuronate in the cytosol. UDPglucose 6-dehydrogenase (EC 1.1.1.22), encoded by WP_007090305.1.
- D-Fructose 6-phosphate + L-Glutamine -> D-Glucosamine 6-phosphate + L-Glutamate in the cytosol. Glutamine-fructose-6-phosphate transaminase (EC 2.6.1.16), encoded by WP_007089610.1 or WP_007090389.1.
- D-Glucosamine 1-phosphate <-> D-Glucosamine 6-phosphate in the cytosol. Phosphoglucosamine mutase (EC 5.4.2.10), encoded by WP_007092124.1.
- H2O + Two disacharide linked murein units, pentapeptide crosslinked tetrapeptide (A2pm->D-ala) (middle of chain) -> D-Alanine + Two disacharide linked murein units, tetrapeptide corsslinked tetrapeptide (A2pm->D-ala) (middle of chain) in the extracellular space. Murein D,D-carboxypeptidase (murein5px4p) (periplasm) (EC 3.4.16.4), encoded by WP_007090303.1.
- H2O + Three disacharide linked murein units (pentapeptide crosslinked tetrapeptide (A2pm->D-ala) tetrapeptide corsslinked tetrapeptide (A2pm->D-ala)) (middle of chain) -> D-Alanine + Three disacharide linked murein units (tetrapeptide crosslinked tetrapeptide (A2pm->D-ala) & tetrapeptide corsslinked tetrapeptide (A2pm->D-ala)) (middle of chain) in the extracellular space. Murein D,D-carboxypeptidase (murein5px4px4p) (periplasm) (EC 3.4.16.4), encoded by WP_007090303.1.
- H2O + Two linked disacharide pentapeptide murein units (uncrosslinked, middle of chain) -> D-Alanine + Two linked disacharide pentapeptide and tetrapeptide murein units (uncrosslinked, middle of chain) in the extracellular space. Murein D,D-carboxypeptidase (murein5p5p) (periplasm) (EC 3.4.16.4), encoded by WP_007090303.1.
- H2O + Two linked disacharide pentapeptide and tetrapeptide murein units (uncrosslinked, middle of chain) -> D-Alanine + Two linked disacharide tetrapeptide murein units (uncrosslinked, middle of chain) in the extracellular space. Murein D,D-carboxypeptidase (murein5p4p) (periplasm) (EC 3.4.16.4), encoded by WP_007090303.1.
- H2O + Two linked disacharide pentapeptide and tripeptide murein units (uncrosslinked, middle of chain) -> D-Alanine + Two linked disacharide tetrapeptide and tripeptide murein units (uncrosslinked, middle of chain) in the extracellular space. Murein D,D-carboxypeptidase (murein5p3p) (periplasm) (EC 3.4.16.4), encoded by WP_007090303.1.
- H2O + 1D-myo-Inositol 1-phosphate -> Myo-Inositol + Phosphate in the cytosol. Myo-inositol 1-phosphatase (EC 3.1.3.25), encoded by WP_007088800.1 or WP_007089559.1 or WP_037990894.1.
- H2O + Undecaprenyl diphosphate -> H+ + Phosphate + Undecaprenyl phosphate in the cytosol. Undecaprenyl-diphosphatase, encoded by WP_007091674.1.
- Undecaprenyl phosphate + Uridine 5''-diphospho-{beta}-4-deoxy-4-amino-L-arabinose -> Undecaprenyl phosphate-4-amino-4-deoxy-L-arabinose + UDP in the cytosol. Undecaprenyl phosphate 4-amino-4-deoxy L-arabinose synthase, encoded by WP_007091466.1.
- H2O + Undecaprenyl diphosphate -> H+ + Phosphate + Undecaprenyl phosphate in the extracellular space. Undecaprenyl-diphosphatase (periplasm), encoded by WP_007091674.1.
- GDP-D-mannose + H2O -> GMP + 2 H+ + D-Mannose 1-phosphate in the cytosol. GDP-mannose phyrophosphatase (EC 3.6.1.21), encoded by WP_007090831.1.
- GDP + H+ + D-Mannose 1-phosphate -> GDP-D-mannose + Phosphate in the cytosol. Mannose-1-phosphate guanylyltransferase (GDP) (EC 2.7.7.22), encoded by WP_007088715.1 or WP_040060119.1 or WP_082242429.1.

Genes: WP_007089442.1, WP_007089779.1, WP_007090125.1, WP_007090352.1, WP_007092091.1, WP_007092094.1, WP_007089541.1, WP_007090350.1, WP_007090647.1, WP_007089750.1, WP_007092553.1, WP_007088735.1, WP_007090890.1, WP_040061073.1, WP_007091942.1, WP_007088744.1, WP_007090390.1, WP_007090386.1, WP_007090306.1, WP_007090831.1, WP_007089610.1, WP_007090389.1, WP_007088715.1, WP_040060119.1, WP_082242429.1, WP_007090303.1, WP_007088800.1, WP_007089559.1, WP_037990894.1, WP_007089739.1, WP_007092124.1, WP_007090385.1, WP_007090387.1, WP_007090388.1, WP_007091571.1, WP_007089737.1, WP_007092065.1, WP_076519631.1, WP_007089740.1, WP_007089748.1, WP_007089749.1, WP_007091674.1, WP_007090305.1, WP_007089738.1, WP_007091466.1